Alanine, aspartate and glutamate metabolism - Pseudomonas mediterranea
KEGG pathway pmed00250
Organism: Pseudomonas mediterranea (Prokaryotes > Bacteria > other Gammaproteobacteria > Pseudomonas)
Projected from a reference pathway through KEGG orthologs, so not all of it need apply to this organism.
Class: Metabolism > Amino acid metabolism

## GABA (gamma-Aminobutyrate) shunt (module M00027, partly present)
1. L-Glutamate => 4-Aminobutanoate. Reaction R00261. No gene is listed for this step.
2. 4-Aminobutanoate <=> Succinate semialdehyde. 4-Aminobutanoate + 2-Oxoglutarate <=> Succinate semialdehyde + L-Glutamate (R01648, EC 2.6.1.19). Catalysed by 4-aminobutyrate aminotransferase: E3Z27_14585; 4-aminobutyrate aminotransferase / (S)-3-amino-2-methylpropionate transaminase / 5-aminovalerate transaminase: gabT (E3Z27_17315); 5-aminovalerate/4-aminobutyrate aminotransferase: gabT (E3Z27_00790).
3. Succinate semialdehyde => Succinate. Succinate semialdehyde + NAD+ + H2O <=> Succinate + NADH + H+ (R00713, EC 1.2.1.16, 1.2.1.24). Catalysed by succinate-semialdehyde dehydrogenase / glutarate-semialdehyde dehydrogenase: gabD (E3Z27_00785), E3Z27_13015, E3Z27_17340; succinate-semialdehyde dehydrogenase: E3Z27_14745. Alternatively: Succinate semialdehyde + NADP+ + H2O <=> Succinate + NADPH + H+ (R00714, EC 1.2.1.16, 1.2.1.79). Catalysed by succinate-semialdehyde dehydrogenase / glutarate-semialdehyde dehydrogenase: gabD, E3Z27_13015, E3Z27_17340; succinate-semialdehyde dehydrogenase: E3Z27_14745.

## Further reactions
* L-Glutamate <=> Ammonia + 2-Oxoglutarate. L-Glutamate + NAD+ + H2O <=> 2-Oxoglutarate + Ammonia + NADH + H+ (R00243, EC 1.4.1.2). Catalysed by glutamate dehydrogenase: E3Z27_12880.
* L-Glutamate <=> Ammonia + 2-Oxoglutarate. L-Glutamate + NADP+ + H2O <=> 2-Oxoglutarate + Ammonia + NADPH + H+ (R00248, EC 1.4.1.13). Catalysed by glutamate synthase (NADPH) large chain: gltB (E3Z27_02070); glutamate synthase (NADPH) small chain: E3Z27_02075.
* L-Glutamine + 2-Oxoglutarate => L-Glutamate. 2 L-Glutamate + NADP+ <=> L-Glutamine + 2-Oxoglutarate + NADPH + H+ (R00114, EC 1.4.1.13). Catalysed by glutamate synthase (NADPH) large chain: gltB; glutamate synthase (NADPH) small chain: E3Z27_02075.
* L-Glutamate => L-Glutamine. ATP + L-Glutamate + Ammonia <=> ADP + Orthophosphate + L-Glutamine (R00253, EC 6.3.1.2). Catalysed by glutamine synthetase: E3Z27_01735, E3Z27_07105, E3Z27_09945, E3Z27_10190, E3Z27_21575, E3Z27_26890, E3Z27_26895.
* L-Glutamine => Ammonia + L-Glutamate. L-Glutamine + H2O <=> L-Glutamate + Ammonia (R00256, EC 3.5.1.2, 6.3.5.5). Catalysed by glutaminase: glsB (E3Z27_10365); carbamoyl-phosphate synthase large subunit: carB (E3Z27_03775); carbamoyl-phosphate synthase small subunit: carA (E3Z27_03770).
* L-Glutamine => Carbamoyl phosphate. 2 ATP + L-Glutamine + HCO3- + H2O <=> 2 ADP + Orthophosphate + L-Glutamate + Carbamoyl phosphate (R00575, EC 6.3.5.5). Catalysed by carbamoyl-phosphate synthase large subunit: carB; carbamoyl-phosphate synthase small subunit: carA.
* 2-Oxoglutaramate => 2-Oxoglutarate. 2-Oxoglutaramate + H2O <=> 2-Oxoglutarate + Ammonia (R00269, EC 3.5.1.3). Catalysed by omega-amidase: E3Z27_05005.
* L-Glutamine => D-Glucosamine 6-phosphate. L-Glutamine + D-Fructose 6-phosphate <=> L-Glutamate + D-Glucosamine 6-phosphate (R00768, EC 2.6.1.16). Catalysed by glutamine---fructose-6-phosphate transaminase (isomerizing): E3Z27_22880, glmS (E3Z27_28300).
* L-Glutamine => 5-Phosphoribosylamine. 5-Phosphoribosylamine + Diphosphate + L-Glutamate <=> L-Glutamine + 5-Phospho-alpha-D-ribose 1-diphosphate + H2O (R01072, EC 2.4.2.14). Catalysed by amidophosphoribosyltransferase: purF (E3Z27_18855).
* (S)-1-Pyrroline-5-carboxylate <=> L-Glutamate. (S)-1-Pyrroline-5-carboxylate + NAD+ + 2 H2O <=> L-Glutamate + NADH + H+ (R00707, EC 1.2.1.88). Catalysed by RHH-type transcriptional regulator, proline utilization regulon repressor / proline dehydrogenase / delta 1-pyrroline-5-carboxylate dehydrogenase: putA (E3Z27_02325).
* (S)-1-Pyrroline-5-carboxylate <=> L-Glutamate. (S)-1-Pyrroline-5-carboxylate + NADP+ + 2 H2O <=> L-Glutamate + NADPH + H+ (R00708, EC 1.2.1.88). Catalysed by RHH-type transcriptional regulator, proline utilization regulon repressor / proline dehydrogenase / delta 1-pyrroline-5-carboxylate dehydrogenase: putA.
* 2-Oxosuccinamate => Oxaloacetate. 2-Oxosuccinamate + H2O <=> Oxaloacetate + Ammonia (R00348, EC 3.5.1.3). Catalysed by omega-amidase: E3Z27_05005.
* L-Aspartate <=> Oxaloacetate. L-Aspartate + 2-Oxoglutarate <=> Oxaloacetate + L-Glutamate (R00355, EC 2.6.1.1). Catalysed by aspartate aminotransferase: E3Z27_07725.
* L-Aspartate => Oxaloacetate. L-Aspartate + H2O + Oxygen <=> Oxaloacetate + Ammonia + Hydrogen peroxide (R00357, EC 1.4.3.16). Catalysed by L-aspartate oxidase: nadB (E3Z27_06990).
* L-Asparagine => L-Aspartate. L-Asparagine + H2O <=> L-Aspartate + Ammonia (R00485, EC 3.5.1.1). Catalysed by L-asparaginase: E3Z27_14120, E3Z27_28010.
* L-Aspartate => Fumarate. L-Aspartate <=> Fumarate + Ammonia (R00490, EC 4.3.1.1). Catalysed by aspartate ammonia-lyase: aspA (E3Z27_28000).
* L-Aspartate <=> D-Aspartate (R00491, EC 5.1.1.13). Catalysed by aspartate racemase: E3Z27_09565.
* L-Aspartate <=> L-Asparagine. ATP + L-Aspartate + L-Glutamine + H2O <=> AMP + Diphosphate + L-Asparagine + L-Glutamate (R00578, EC 6.3.5.4). Catalysed by asparagine synthase (glutamine-hydrolysing): E3Z27_08145.
* L-Aspartate => N6-(1,2-Dicarboxyethyl)-AMP. GTP + IMP + L-Aspartate <=> GDP + Orthophosphate + N6-(1,2-Dicarboxyethyl)-AMP (R01135, EC 6.3.4.4). Catalysed by adenylosuccinate synthase: E3Z27_02695.
* L-Aspartate => N-Carbamoyl-L-aspartate. Carbamoyl phosphate + L-Aspartate <=> Orthophosphate + N-Carbamoyl-L-aspartate (R01397, EC 2.1.3.2). Catalysed by aspartate carbamoyltransferase catalytic subunit: E3Z27_26580.
* L-Aspartate => N-(L-Arginino)succinate. ATP + L-Citrulline + L-Aspartate <=> AMP + Diphosphate + N-(L-Arginino)succinate (R01954, EC 6.3.4.5). Catalysed by argininosuccinate synthase: E3Z27_22065.
* N-(L-Arginino)succinate => Fumarate. N-(L-Arginino)succinate <=> Fumarate + L-Arginine (R01086, EC 4.3.2.1). Catalysed by argininosuccinate lyase: argH (E3Z27_27255).

## Compounds on the reference map, across all species
Ammonia; Pyruvate; L-Glutamate; 2-Oxoglutarate; Oxaloacetate; L-Alanine; Succinate; L-Aspartate; L-Glutamine; Fumarate; L-Asparagine; Citrate; Carbamoyl phosphate; Succinate semialdehyde; 4-Aminobutanoate; D-Glucosamine 6-phosphate; D-Aspartate; N-Carbamoyl-L-aspartate; 2-Oxoglutaramate; N-Acetyl-L-aspartate; 2-Oxosuccinamate; 5-Phosphoribosylamine; N-(L-Arginino)succinate; N6-(1,2-Dicarboxyethyl)-AMP; (S)-1-Pyrroline-5-carboxylate; N-Acetylaspartylglutamate; beta-Citryl-L-glutamate; N-Acetylaspartylglutamylglutamate

## Related pathways
* Glycolysis / Gluconeogenesis; Citrate cycle (TCA cycle); Arginine biosynthesis; Purine metabolism; Pyrimidine metabolism; Glycine, serine and threonine metabolism; Monobactam biosynthesis; Lysine biosynthesis; Arginine and proline metabolism; Histidine metabolism; beta-Alanine metabolism; Cyanoamino acid metabolism; D-Amino acid metabolism; Glutathione metabolism; Amino sugar and nucleotide sugar metabolism; Pyruvate metabolism; Glyoxylate and dicarboxylate metabolism; Butanoate metabolism; C5-Branched dibasic acid metabolism; Nicotinate and nicotinamide metabolism; Pantothenate and CoA biosynthesis; Porphyrin metabolism; Nitrogen metabolism
